(R)-mevalonate biosynthesis in Moniliophthora roreri MCA 2997

Class: Metabolic intermediate biosynthesis. Proteins placed by automatic annotation (unreviewed entries).

Sub-pathway: (R)-mevalonate from acetyl-CoA
Step 3 of 3: hydroxymethylglutaryl-CoA reductase (NADPH) (EC 1.1.1.34). Genes: Moror_7164 (V2XB01)
  (R)-mevalonate + 2 NADP(+) + CoA = (3S)-3-hydroxy-3-methylglutaryl-CoA + 2 NADPH + 2 H(+) [RHEA:15989]
